Organism: Cecembia rubra. Proteins placed by automatic annotation (unreviewed entries).

Sub-pathway: AMP from IMP
Step 1 of 2: adenylosuccinate synthase (EC 6.3.4.4). Genes: purA (CLV48_112102, A0A2P8DX06)
  IMP + L-aspartate + GTP = N(6)-(1,2-dicarboxyethyl)-AMP + GDP + phosphate + 2 H(+) [RHEA:15753]
Step 2 of 2: adenylosuccinate lyase (EC 4.3.2.2). Genes: CLV48_102229 (A0A2P8EAC4)
  (2S)-2-[5-amino-1-(5-phospho-beta-D-ribosyl)imidazole-4-carboxamido]succinate = 5-amino-1-(5-phospho-beta-D-ribosyl)imidazole-4-carboxamide + fumarate [RHEA:23920]
  N(6)-(1,2-dicarboxyethyl)-AMP = fumarate + AMP [RHEA:16853]

Pathway: AMP biosynthesis via de novo pathway (purine metabolism) in Cecembia rubra.
